UDP-N-acetyl-alpha-D-glucosamine biosynthesis in Methanocaldococcus infernus ME

Class: Nucleotide-sugar biosynthesis. Proteins placed by automatic annotation (unreviewed entries).

Sub-pathway: UDP-N-acetyl-alpha-D-glucosamine from N-acetyl-alpha-D-glucosamine 1-phosphate
Step 1 of 1: UDP-N-acetylglucosamine diphosphorylase (EC 2.7.7.23); glucosamine-1-phosphate N-acetyltransferase (EC 2.3.1.157). Genes: Metin_0997 (D5VSV2)
  N-acetyl-alpha-D-glucosamine 1-phosphate + UTP + H(+) = UDP-N-acetyl-alpha-D-glucosamine + diphosphate [RHEA:13509]
  alpha-D-glucosamine 1-phosphate + acetyl-CoA = N-acetyl-alpha-D-glucosamine 1-phosphate + CoA + H(+) [RHEA:13725]
